One subsystem of EMBL GEMs Proteiniborus ethanoligenes DSM 21650, a genome-scale metabolic model of Proteiniborus ethanoligenes DSM 21650: 3 reactions and 3 genes.
The model file names no subsystems; reactions are grouped by the subsystem or pathway that their identifiers have in BiGG, VMH, KEGG or MetaCyc, so a group may be only a fragment of its pathway.

- H2O + Trans-2-Methylbut-2-enoyl-CoA ⇌ (S)-3-Hydroxy-2-methylbutyryl-CoA in the cytosol. 2 Methylprop 2 enoyl CoA  2 Methylbut 2 enoyl CoA (EC 4.2.1.17), no gene assigned.
- NAD+ + (S)-3-Hydroxy-2-methylbutyryl-CoA ⇌ H+ + NADH + 2-Methyl-3-acetoacetyl-CoA in the cytosol. 3 hydroxyacyl CoA dehydrogenase  2 Methylacetoacetyl CoA (EC 1.1.1.35), encoded by WP_091732720.1.
- CoA + 2-Methyl-3-acetoacetyl-CoA → Acetyl-CoA + Propanoyl-CoA in the cytosol. 2-Methylacetyl-CoA thiolase (EC 2.3.1.9), encoded by WP_091727086.1 or WP_091732722.1.

Genes: WP_091732720.1, WP_091727086.1, WP_091732722.1

Subsystem: Valine, leucine and isoleucine degradation